Pathway: Polyketide sugar unit biosynthesis - Micromonospora cathayae
KEGG pathway mcay00523
Organism: Micromonospora cathayae (Prokaryotes > Bacteria > Actinomycetota > Micromonospora)
Derived from the reference map by orthology, which does not show that the pathway is active here.
Only part of this genome's gene assignments is listed here.
Class: Metabolism > Metabolism of terpenoids and polyketides

Reactions
* D-Glucose 1-phosphate => dTDP-glucose. dTTP + D-Glucose 1-phosphate <=> Diphosphate + dTDP-glucose (R02328, EC 2.7.7.24). Catalysed by glucose-1-phosphate thymidylyltransferase: rfbA (PVK37_23815).
* dTDP-glucose => dTDP-D-glucuronate. dTDP-glucose + 2 NAD+ + H2O <=> dTDP-D-glucuronate + 2 NADH + 2 H+ (R11471, EC 1.1.1.-). Catalysed by dTDP-alpha-D-glucose dehydrogenase: PVK37_23850.
